Organism: Mus musculus (translated from human by orthology)
Evidence: text mining, prediction, high-throughput screens or automatic expansion of pathway diagrams; not curated as such by hand

Text-mined or predicted regulation:
- Transcription factors without a cited paper, each regulates transcription of [this gene product]: Cebpa, Ctcf, Egr1, Esr1, Fos, Foxa1, Gata2, Gata3, Hnf4a, Prdm14, Stat1, Tal1, Tfap2c, Vdr [PAZAR, DoRothEA confidence D]; E2f1 [RegNetwork, TRED, DoRothEA confidence D]; Lyl1 [ReMap, DoRothEA confidence D]

Target: Slc22a16
Identifier: Q497L8
Protein name: Solute carrier family 22 member 16